One subsystem of EMBL GEMs Nocardia pneumoniae NBRC 100136, a genome-scale metabolic model of Nocardia pneumoniae NBRC 100136: 11 reactions and 18 genes.
The model file names no subsystems; reactions are grouped by the subsystem or pathway that their identifiers have in BiGG, VMH, KEGG or MetaCyc, so a group may be only a fragment of its pathway.

1. Acetate kinase, EC 2.7.2.15
   Acetate + ATP ⇌ Acetyl phosphate + ADP  (cytosol)
   Genes: WP_040784443.1

2. Phosphotransacetylase, EC 2.3.1.8
   Acetyl-CoA + Phosphate ⇌ Acetyl phosphate + Coenzyme A  (cytosol)
   Genes: WP_040784446.1

3. Acetyl-CoA synthetase, EC 6.2.1.1
   Acetate + ATP + Coenzyme A → Acetyl-CoA + AMP + Diphosphate  (cytosol)
   Genes: WP_040774218.1 or WP_040777662.1 or WP_040786456.1

4. Acetaldehyde dehydrogenase (acetylating), EC 1.2.1.10
   Acetaldehyde + Coenzyme A + Nicotinamide adenine dinucleotide ⇌ Acetyl-CoA + H+ + Nicotinamide adenine dinucleotide - reduced  (cytosol)
   Genes: WP_040773346.1 or WP_040786982.1

5. D-Lactaldehyde NAD+ oxidoreductase (glutathione-formylating)
   Reduced glutathione + D-Lactaldehyde + Nicotinamide adenine dinucleotide ⇌ H+ + (R)-S-Lactoylglutathione + Nicotinamide adenine dinucleotide - reduced  (cytosol)
   Genes: WP_040776148.1 or WP_040785163.1

6. D-lactate dehydrogenase, EC 1.1.1.28
   D-Lactate + Nicotinamide adenine dinucleotide ⇌ H+ + Nicotinamide adenine dinucleotide - reduced + Pyruvate  (cytosol)
   Genes: WP_040777719.1

7. Pyruvate flavodoxin oxidoreductase, EC 1.2.7.-, 1.2.7.1
   Coenzyme A + H+ + Pyruvate + Flavodoxin (oxidized) - obsolete → Acetyl-CoA + CO2 + Flavodoxin (reduced) - obsolete  (cytosol)
   Genes: WP_040773941.1 and WP_051023460.1

8. Pyruvate decarboxylase, EC 4.1.1.1
   H+ + Pyruvate → Acetaldehyde + CO2  (cytosol)
   Genes: WP_040780479.1

9. Alcohol dehydrogenase  reverse rxn  acetaldehyde   ethanol, EC 1.1.1.71
   Acetaldehyde + H+ + Nicotinamide adenine dinucleotide - reduced → Ethanol + Nicotinamide adenine dinucleotide  (cytosol)
   Genes: WP_040778353.1

10. Alcohol dehydrogenase (ethanol), EC 1.1.1.71
   Ethanol + Nicotinamide adenine dinucleotide ⇌ Acetaldehyde + H+ + Nicotinamide adenine dinucleotide - reduced  (cytosol)
   Genes: WP_040776148.1 or WP_040777628.1 or WP_040778353.1 or WP_040781371.1 or WP_083889298.1

11. L LACD
   L-Lactate + 2 Ferricytochrome c → Pyruvate + 2 Ferrocytochrome c C42H53FeN8O6S2  (cytosol)
   Genes: WP_040779622.1

Subsystem: Pyruvate metabolism